# Glycerophospholipid metabolism - Chryseobacterium lactis
KEGG pathway clac00564
Organism: Chryseobacterium lactis (Prokaryotes > Bacteria > Bacteroidota > Chryseobacterium)
Derived from the reference map by orthology, which does not show that the pathway is active here.
Class: Metabolism > Lipid metabolism

[Phosphatidylethanolamine (PE) biosynthesis, PA => PS => PE (module M00093, complete in this genome)]
Step 1: Phosphatidate => CDP-diacylglycerol. CTP + Phosphatidate <=> Diphosphate + CDP-diacylglycerol (R01799, EC 2.7.7.41). Catalysed by phosphatidate cytidylyltransferase: EG342_06765.
Step 2: CDP-diacylglycerol => Phosphatidylserine. CDP-diacylglycerol + L-Serine <=> CMP + Phosphatidylserine (R01800, EC 2.7.8.8). Catalysed by CDP-diacylglycerol---serine O-phosphatidyltransferase: EG342_00630.
Step 3: Phosphatidylserine => Phosphatidylethanolamine. Phosphatidylserine <=> Phosphatidylethanolamine + CO2 (R02055, EC 4.1.1.65). Catalysed by phosphatidylserine decarboxylase: EG342_06770, EG342_18230.

[Further reactions]
1,2-Diacyl-sn-glycerol => Phosphatidate. ATP + 1,2-Diacyl-sn-glycerol <=> ADP + Phosphatidate (R02240, EC 2.7.1.107). Catalysed by diacylglycerol kinase (ATP): EG342_21265.
Phosphatidylcholine => Choline phosphate + 1,2-Diacyl-sn-glycerol. Phosphatidylcholine + H2O <=> 1,2-Diacyl-sn-glycerol + Choline phosphate (R01312, EC 3.1.4.3). Catalysed by phospholipase C: EG342_03255.
sn-Glycero-3-phosphocholine => sn-Glycerol 3-phosphate + Choline. sn-Glycero-3-phosphocholine + H2O <=> Choline + sn-Glycerol 3-phosphate (R01030, EC 3.1.4.46). Catalysed by glycerophosphoryl diester phosphodiesterase: EG342_12255, EG342_17545, EG342_17935.
sn-Glycerol 3-phosphate <=> Glycerone phosphate. sn-Glycerol 3-phosphate + NAD+ <=> Glycerone phosphate + NADH + H+ (R00842, EC 1.1.1.94). Catalysed by glycerol-3-phosphate dehydrogenase (NAD(P)+): EG342_10555.
1-Acyl-sn-glycerol 3-phosphate => Phosphatidate. Phosphatidate + CoA <=> 1-Acyl-sn-glycerol 3-phosphate + Acyl-CoA (R02241, EC 2.3.1.51). Catalysed by 1-acyl-sn-glycerol-3-phosphate acyltransferase: EG342_08980.
sn-Glycerol 3-phosphate <=> Glycerone phosphate. sn-Glycerol 3-phosphate + NADP+ <=> Glycerone phosphate + NADPH + H+ (R00844, EC 1.1.1.94). Catalysed by glycerol-3-phosphate dehydrogenase (NAD(P)+): EG342_10555.
sn-Glycerol 3-phosphate <=> Glycerone phosphate. sn-Glycerol 3-phosphate + FAD <=> Glycerone phosphate + FADH2 (R00848, EC 1.1.5.3). Catalysed by glycerol-3-phosphate dehydrogenase: EG342_07880.
sn-Glycerol 3-phosphate => CDP-glycerol. CTP + sn-Glycerol 3-phosphate <=> Diphosphate + CDP-glycerol (R00856, EC 2.7.7.39). Catalysed by glycerol-3-phosphate cytidylyltransferase: EG342_14715.
Phosphatidylethanolamine => Ethanolamine phosphate + 1,2-Diacyl-sn-glycerol. Phosphatidylethanolamine + H2O <=> 1,2-Diacyl-sn-glycerol + Ethanolamine phosphate (R02052, EC 3.1.4.3). Catalysed by phospholipase C: EG342_03255.
sn-Glycero-3-phosphoethanolamine => Ethanolamine + sn-Glycerol 3-phosphate. sn-Glycero-3-phosphoethanolamine + H2O <=> Ethanolamine + sn-Glycerol 3-phosphate (R01470, EC 3.1.4.46). Catalysed by glycerophosphoryl diester phosphodiesterase: EG342_12255, EG342_17545, EG342_17935.
Phosphatidylglycerol => 1,2-Diacyl-sn-glycerol + 1,2-Diacyl-sn-glycerol. Phosphatidylglycerol + H2O <=> 1,2-Diacyl-sn-glycerol + sn-Glycerol 3-phosphate (R02027, EC 3.1.4.3). Catalysed by phospholipase C: EG342_03255.

[Modules complete in this genome]
Phosphatidylethanolamine (PE) biosynthesis, PA => PS => PE (M00093)
